Propanoate metabolism - Anguilla rostrata (American eel)
KEGG pathway arot00640
Organism: Anguilla rostrata (American eel) (Eukaryotes > Animals > Fishes > other Teleostei)
Genes are placed on KEGG's reference pathway by orthology. The organism may not use every step.
Class: Metabolism > Carbohydrate metabolism

## Propanoyl-CoA metabolism, propanoyl-CoA => succinyl-CoA (module M00741, complete in this genome)
1. Propanoyl-CoA => (S)-Methylmalonyl-CoA. ATP + Propanoyl-CoA + HCO3- <=> ADP + Orthophosphate + (S)-Methylmalonyl-CoA (R01859, EC 6.4.1.3). Catalysed by propionyl-CoA carboxylase alpha subunit: pcca (135241434); propionyl-CoA carboxylase beta subunit: pccb (135256695).
2. (S)-Methylmalonyl-CoA <=> (R)-Methylmalonyl-CoA. (R)-Methylmalonyl-CoA <=> (S)-Methylmalonyl-CoA (R02765, EC 5.1.99.1). Catalysed by methylmalonyl-CoA/ethylmalonyl-CoA epimerase: mcee (135242702).
3. (R)-Methylmalonyl-CoA <=> Succinyl-CoA (R00833, EC 5.4.99.2). Catalysed by methylmalonyl-CoA mutase: mmut (135257705).

## Malonate semialdehyde pathway, propanoyl-CoA => acetyl-CoA (module M00013, partly present)
1. Propanoyl-CoA <=> Propenoyl-CoA. Electron-transferring flavoprotein + Propanoyl-CoA <=> Reduced electron-transferring flavoprotein + Propenoyl-CoA (R04432, EC 1.3.8.1). Catalysed by butyryl-CoA dehydrogenase: acads (135239144). Alternatively: Propanoyl-CoA + Oxygen <=> Propenoyl-CoA + Hydrogen peroxide (R12356, EC 1.3.3.6). Catalysed by acyl-CoA oxidase: acox1 (135249052), acox3 (135259959).
2. Propenoyl-CoA <=> 3-Hydroxypropionyl-CoA. 3-Hydroxypropionyl-CoA <=> Propenoyl-CoA + H2O (R03045, EC 4.2.1.17). Catalysed by enoyl-CoA hydratase: echs1 (135244410); enoyl-CoA hydratase / 3-hydroxyacyl-CoA dehydrogenase / 3,2-trans-enoyl-CoA isomerase: ehhadh (135250804); enoyl-CoA hydratase / long-chain 3-hydroxyacyl-CoA dehydrogenase: hadhaa (135257778).
3. 3-Hydroxypropionyl-CoA => 3-Hydroxypropanoate. 3-Hydroxypropanoate + CoA <=> 3-Hydroxypropionyl-CoA + H2O (R03158, EC 3.1.2.4). Catalysed by 3-hydroxyisobutyryl-CoA hydrolase: hibch (135241274).
4. 3-Hydroxypropanoate <=> 3-Oxopropanoate. Reaction R01608. No gene is listed for this step.
5. 3-Oxopropanoate => Acetyl-CoA. 3-Oxopropanoate + CoA + NAD+ <=> Acetyl-CoA + CO2 + NADH + H+ (R00705, EC 1.2.1.18, 1.2.1.27). Catalysed by malonate-semialdehyde dehydrogenase (acetylating) / methylmalonate-semialdehyde dehydrogenase: aldh6a1 (135251315). Alternatively: 3-Oxopropanoate + CoA + NADP+ <=> Acetyl-CoA + CO2 + NADPH + H+ (R00706, EC 1.2.1.18). Catalysed by malonate-semialdehyde dehydrogenase (acetylating) / methylmalonate-semialdehyde dehydrogenase: aldh6a1.

## Further reactions
- Propanoyl-CoA <=> Propionyladenylate. Propionyladenylate + CoA <=> AMP + Propanoyl-CoA (R00926, EC 6.2.1.1, 6.2.1.17). Catalysed by acetyl-CoA synthetase: acss2 (135233990), 135237203, acss1 (135245265), 135257144, acss2l (135260977); propionyl-CoA synthetase: acss3 (135245490).
- Propionyladenylate <=> Propanoate. ATP + Propanoate <=> Diphosphate + Propionyladenylate (R01354, EC 6.2.1.1, 6.2.1.17). Catalysed by acetyl-CoA synthetase: acss2, 135237203, acss1, 135257144, acss2l; propionyl-CoA synthetase: acss3.
- Thiamin diphosphate + 2-Oxobutanoate => 2-(alpha-Hydroxypropyl)thiamine diphosphate. 2-Oxobutanoate + Thiamin diphosphate <=> 2-(alpha-Hydroxypropyl)thiamine diphosphate + CO2 (R10996, EC 1.2.4.4). Catalysed by 2-oxoisovalerate dehydrogenase E1 component subunit alpha: bckdha (135235543), 135263967; 2-oxoisovalerate dehydrogenase E1 component subunit beta: bckdhb (135258837).
- 2-(alpha-Hydroxypropyl)thiamine diphosphate + Enzyme N6-(lipoyl)lysine <=> Enzyme N6-(S-propyldihydrolipoyl)lysine + Thiamin diphosphate (R10997, EC 1.2.4.4). Catalysed by 2-oxoisovalerate dehydrogenase E1 component subunit alpha: bckdha, 135263967; 2-oxoisovalerate dehydrogenase E1 component subunit beta: bckdhb.
- Enzyme N6-(S-propyldihydrolipoyl)lysine => Enzyme N6-(dihydrolipoyl)lysine + Propanoyl-CoA. Propanoyl-CoA + Enzyme N6-(dihydrolipoyl)lysine <=> CoA + Enzyme N6-(S-propyldihydrolipoyl)lysine (R10998, EC 2.3.1.168). Catalysed by 2-oxoisovalerate dehydrogenase E2 component (dihydrolipoyl transacylase): dbt (135253684).
- Enzyme N6-(dihydrolipoyl)lysine => Enzyme N6-(lipoyl)lysine. Enzyme N6-(dihydrolipoyl)lysine + NAD+ <=> Enzyme N6-(lipoyl)lysine + NADH + H+ (R07618, EC 1.8.1.4). Catalysed by dihydrolipoyl dehydrogenase: dldh (135258982).
- beta-Alanine <=> 3-Oxopropanoate. beta-Alanine + 2-Oxoglutarate <=> 3-Oxopropanoate + L-Glutamate (R00908, EC 2.6.1.19). Catalysed by 4-aminobutyrate aminotransferase / (S)-3-amino-2-methylpropionate transaminase: abat (135243716).
- Acetyl-CoA => Malonyl-CoA. ATP + Acetyl-CoA + HCO3- <=> ADP + Orthophosphate + Malonyl-CoA (R00742, EC 6.4.1.2). Catalysed by acetyl-CoA carboxylase / biotin carboxylase 2: acacb (135264735); acetyl-CoA carboxylase / biotin carboxylase 1: acaca (135262544).
- Malonyl-CoA => Acetyl-CoA. Malonyl-CoA <=> Acetyl-CoA + CO2 (R00233, EC 4.1.1.9). Catalysed by malonyl-CoA decarboxylase: mlycd (135254900).
- (S)-Methylmalonyl-CoA => Propanoyl-CoA. (S)-Methylmalonyl-CoA <=> Propanoyl-CoA + CO2 (R00923, EC 4.1.1.-). Catalysed by ethylmalonyl-CoA/methylmalonyl-CoA decarboxylase: echdc1 (135258910).
- (S)-Methylmalonate semialdehyde => Propanoyl-CoA. (S)-Methylmalonate semialdehyde + CoA + NAD+ <=> Propanoyl-CoA + CO2 + NADH + H+ (R00935, EC 1.2.1.27). Catalysed by malonate-semialdehyde dehydrogenase (acetylating) / methylmalonate-semialdehyde dehydrogenase: aldh6a1.
- Succinate <=> Succinyl-CoA. GTP + Succinate + CoA <=> GDP + Orthophosphate + Succinyl-CoA (R00432, EC 6.2.1.4). Catalysed by succinyl-CoA synthetase alpha subunit: suclg1 (135254708).
- 2-Hydroxybutanoic acid <=> 2-Oxobutanoate. 2-Hydroxybutanoic acid + NAD+ <=> 2-Oxobutanoate + NADH + H+ (R01000, EC 1.1.1.27). Catalysed by L-lactate dehydrogenase: 135255659, ldhba (135259162).

## Modules complete in this genome
- Propanoyl-CoA metabolism, propanoyl-CoA => succinyl-CoA (M00741)
